MapMan bin: RNA processing > pre-mRNA splicing > U6-associated LSm accessory ribonucleoprotein complex > component LSm3
Species: Fragaria vesca
Database: MapMan bin assignment (PLAZA 5.0)
Identifier: 16.2.3.3
Parent bin: RNA processing > pre-mRNA splicing > U6-associated LSm accessory ribonucleoprotein complex

Genes assigned to this bin (1):
- FvH4_2g13861
